Dimethylallyl diphosphate biosynthesis in Caloenas nicobarica

Class: Isoprenoid biosynthesis. Proteins placed by automatic annotation (unreviewed entries).

Sub-pathway: dimethylallyl diphosphate from isopentenyl diphosphate
Step 1 of 1: isopentenyl-diphosphate Delta-isomerase (EC 5.3.3.2). Genes: Idi1 (CALNIC_R03595, A0A7K6STB4)
  isopentenyl diphosphate = dimethylallyl diphosphate [RHEA:23284]
